# Photosynthesis > photophosphorylation > photosystem II > assembly > thylakoid biogenesis factor (CPSFL1)

Organism: Elaeis guineensis
Source: MapMan bin assignment (PLAZA 5.0)

Genes assigned to this bin (1):
- p5.00_sc00367_p0002

Identifier: 1.1.1.3.25
Parent bin: Photosynthesis > photophosphorylation > photosystem II > assembly
